# Protein modification > phosphorylation > TKL protein kinase superfamily > LRR-X protein kinase families > protein kinase (LRR-Xa)

Organism: Acer truncatum
Source: MapMan bin assignment (PLAZA 5.0)

Genes assigned to this bin (7):
Atru.chr1.3353, Atru.chr1.3354, Atru.chr10.143, Atru.chr11.1918, Atru.chr6.3514, Atru.chr8.2470, Atru.chr8.2471

Identifier: 18.4.1.10.1
Parent bin: Protein modification > phosphorylation > TKL protein kinase superfamily > LRR-X protein kinase families
